# Protein homeostasis > ubiquitin-proteasome system > 26S proteasome > 19S regulatory particle > ATPase components

Organism: Capsicum annuum
Source: MapMan bin assignment (PLAZA 5.0)

Protein homeostasis > ubiquitin-proteasome system > 26S proteasome > 19S regulatory particle > ATPase components > regulatory component RPT1 (2):
CAN.G790.50, CAN.G1633.3

Protein homeostasis > ubiquitin-proteasome system > 26S proteasome > 19S regulatory particle > ATPase components > regulatory component RPT2 (2):
CAN.G771.53, CAN.G5.24

Protein homeostasis > ubiquitin-proteasome system > 26S proteasome > 19S regulatory particle > ATPase components > regulatory component RPT3 (2):
- CAN.G181.23
- CAN.G874.66

Protein homeostasis > ubiquitin-proteasome system > 26S proteasome > 19S regulatory particle > ATPase components > regulatory component RPT4 (1):
CAN.G1544.8

Protein homeostasis > ubiquitin-proteasome system > 26S proteasome > 19S regulatory particle > ATPase components > regulatory component RPT5 (2):
CAN.G1459.15, CAN.G56.9

Identifier: 19.2.5.2.1
Parent bin: Protein homeostasis > ubiquitin-proteasome system > 26S proteasome > 19S regulatory particle
Child terms with annotated genes: Protein homeostasis > ubiquitin-proteasome system > 26S proteasome > 19S regulatory particle > ATPase components > regulatory component RPT1 (2); Protein homeostasis > ubiquitin-proteasome system > 26S proteasome > 19S regulatory particle > ATPase components > regulatory component RPT2 (2); Protein homeostasis > ubiquitin-proteasome system > 26S proteasome > 19S regulatory particle > ATPase components > regulatory component RPT3 (2); Protein homeostasis > ubiquitin-proteasome system > 26S proteasome > 19S regulatory particle > ATPase components > regulatory component RPT4 (1); Protein homeostasis > ubiquitin-proteasome system > 26S proteasome > 19S regulatory particle > ATPase components > regulatory component RPT5 (2)
